EMBL GEMs Acetobacterium bakii DSM 8239: Butanoate metabolism
Organism: Acetobacterium bakii DSM 8239
4 reactions and 5 genes.
The model file names no subsystems; reactions are grouped by the subsystem or pathway that their identifiers have in BiGG, VMH, KEGG or MetaCyc, so a group may be only a fragment of its pathway.

reaction | equation | compartment | EC | gene rule | PMID
BTDD_RR: R R  butanediol dehydrogenase | Nicotinamide adenine dinucleotide + R R 2 3 Butanediol <-> H+ + Nicotinamide adenine dinucleotide - reduced + R Acetoin | cytosol | 1.1.1.4 | WP_050738536.1 | -
BUTKr: Butyrate kinase | ATP + Butyrate (n-C4:0) -> ADP + Butanoyl phosphate | cytosol | 2.7.2.7 | WP_050739749.1 or WP_050741749.1 | -
PBUTT: Phosphate butyryltransferase | Butanoyl-CoA + Phosphate <-> Coenzyme A + Butanoyl phosphate | cytosol | 2.3.1.19 | WP_050740403.1 | -
HCO3E: HCO3 equilibration reaction | CO2 + H2O <-> H+ + Bicarbonate | cytosol | 4.2.1.1 | WP_050740089.1 (can also be spontaneous) | -

Genes: WP_050738536.1, WP_050739749.1, WP_050741749.1, WP_050740089.1, WP_050740403.1